# Ggt1
Organism: Rattus norvegicus (translated from human by orthology)
Identifier: P07314
Protein name: Glutathione hydrolase 1 proenzyme

Regulation collected from pathway and interaction resources:
1. Etv4 induces transcription of Ggt1 [ExTRI, NTNU.Curated; PMID 10026114, 9209098]
2. E2f4 regulates transcription of Ggt1 [HTRIdb; PMID 17531812]
3. Tfap2a induces transcription of Ggt1 [ExTRI, NTNU.Curated; PMID 9115259]
4. Binding partners, no direction known: Ggt1 [BioGRID, HINT; PMID 18197, 1978610, 4442, 6112969, 7816801, 8827453, 24047895, 26013825, 28378915, 33187988, 36208545]